External stimuli response > toxic compounds > arsenic > arsenate reductase (HAC)
Erigeron canadensis, MapMan bin assignment (PLAZA 5.0)

Identifier: 26.7.2.2
Parent bin: External stimuli response > toxic compounds > arsenic

Genes assigned to this bin (4):
- ECA238G1415
- ECA238G3033
- ECA240G0271
- ECA246G2392
